One subsystem of Minicystis-rosea (paromita98/RECONSTRUCTION-OF-GENOME-SCALE-METABOLIC-MODEL), a genome-scale metabolic model of Minicystis rosea: 29 reactions and 8 genes.

reaction | equation | compartment | EC | gene rule | PMID
(S)-malate:NAD+ oxidoreductase | NAD + L-Malate <-> H+ + NADH + Oxaloacetate | cytosol | 1.1.1.37 | NZ_CP016211_1_13139502_13138576 | -
(S)-malate hydro-lyase (fumarate-forming) | L-Malate <-> H2O + Fumarate | cytosol | 4.2.1.2 | NZ_CP016211_1_11113102_11111726 or NZ_CP016211_1_14365891_14364290 or NZ_CP016211_1_1559109_1557739 | -
fumarate reductase | Fumarate + Menaquinol 8 -> Succinate + Menaquinone 8 | cytosol | 1.3.5.1 | NZ_CP016211_1_10595290_10594667 or NZ_CP016211_1_7375714_7374044 | -
Succinate:CoA ligase (ADP-forming) | ATP + CoA + Succinate <-> ADP + Phosphate + Succinyl-CoA | cytosol | 6.2.1.5 | NZ_CP016211_1_10064268_10063198 | -
2-oxoglutarate synthase | CO2 + H+ + Succinyl-CoA + 2 Reducedferredoxin <-> 2-Oxoglutarate + CoA + 2 Oxidizedferredoxin | cytosol | 1.2.7.3, 1.2.7.9 | - | -
pyruvate ferredoxin oxidoreductase | CO2 + H+ + Acetyl-CoA + 2 Reducedferredoxin <-> Pyruvate + CoA + 2 Oxidizedferredoxin | cytosol | 1.2.7.1, 1.2.7.2 | - | -
Pyruvate:carbon-dioxide ligase (ADP-forming) | Pyruvate + ATP + H2CO3 -> H+ + ADP + Phosphate + Oxaloacetate | cytosol | 6.4.1.1 | - | -
PDH2 | Pyruvate + 2 H+ + CoA + FMN -> CO2 + Acetyl-CoA + FMNH2 | cytosol | 1.2.7.1, 1.2.7.2 | - | -
2-oxobutanoate:ferredoxin 2-oxidoreductase (CoA-propionylating) | CoA + 2-Oxobutyrate + 2 Oxidizedferredoxin -> CO2 + H+ + Propionyl-CoA + 2 Reducedferredoxin | cytosol | 1.2.7.1, 1.2.7.2 | - | -
fumarate reductase complex (i.e. FRD, involved in anaerobic respiration, repressed in aerobic respiration) | Succinate + Ubiquinone-8 -> Fumarate + Ubiquinol-8 | cytosol | 1.3.5.1 | NZ_CP016211_1_10595290_10594667 or NZ_CP016211_1_7375714_7374044 | -
fumarate reductase | Fumarate + 2-Demethylmenaquinol 8 -> Succinate + 2-Demethylmenaquinone 8 | cytosol | 1.3.5.1 | NZ_CP016211_1_10595290_10594667 or NZ_CP016211_1_7375714_7374044 | -
Succinic dehydrogenase | Succinate + Ubiquinone-6 -> Fumarate + Ubiquinol-6 | cytosol | 1.3.5.1 | NZ_CP016211_1_10595290_10594667 or NZ_CP016211_1_7375714_7374044 | -
succinate dehydrogenase (menaquinol 7:0 proton) | Fumarate [cytosol] + mql7 [extracellular space] <-> Succinate [cytosol] + Menaquinone 7 [extracellular space] | several | 1.3.5.1 | NZ_CP016211_1_10595290_10594667 or NZ_CP016211_1_7375714_7374044 | -
succinate dehydrogenase (methylmenaquinol 7: 0proton) | Fumarate [cytosol] + methymenaquinol 7 [extracellular space] -> Succinate [cytosol] + methylmenaquinone 7 [extracellular space] | several | 1.3.5.1 | NZ_CP016211_1_10595290_10594667 or NZ_CP016211_1_7375714_7374044 | -
citrate hydroxymutase | Citrate <-> Isocitrate | cytosol | 4.2.1.3, 4.2.1.4 | - | -
Isocitrate:NADP+ oxidoreductase (decarboxylating) | NADP + Isocitrate -> CO2 + 2-Oxoglutarate + NADPH | cytosol | 1.1.1.42 | NZ_CP016211_1_8034820_8033525 | -
Isocitrate:NADP+ oxidoreductase (decarboxylating) | NADP + Isocitrate <-> H+ + NADPH + Oxalosuccinate | cytosol | 1.1.1.42 | NZ_CP016211_1_8034820_8033525 | -
oxalosuccinate carboxy-lyase (2-oxoglutarate-forming) | H+ + Oxalosuccinate -> CO2 + 2-Oxoglutarate | cytosol | 1.1.1.42 | NZ_CP016211_1_8034820_8033525 | -
Isocitrate:NADP+ oxidoreductase | NADP + D-threo-Isocitric acid <-> H+ + NADPH + Oxalosuccinate | cytosol | 1.1.1.42 | NZ_CP016211_1_8034820_8033525 | -
Isocitrate:NADP+ oxidoreductase | NADP + D-erythro-Isocitric acid <-> H+ + NADPH + Oxalosuccinate | cytosol | 1.1.1.42 | NZ_CP016211_1_8034820_8033525 | -
isocitrate hydro-lyase (cis-aconitate-forming) | Isocitrate <-> H2O + cis-Aconitate | cytosol | 4.2.1.3, 4.2.1.4 | - | -
citrate hydro-lyase (cis-aconitate-forming) | Citrate <-> H2O + cis-Aconitate | cytosol | 4.2.1.3, 4.2.1.4 | - | -
isocitrate hydro-lyase (cis-aconitate-forming) | D-threo-Isocitric acid <-> H2O + cis-Aconitate | cytosol | 4.2.1.3, 4.2.1.4 | - | -
isocitrate hydro-lyase (cis-aconitate-forming) | D-erythro-Isocitric acid <-> H2O + cis-Aconitate | cytosol | 4.2.1.3, 4.2.1.4 | - | -
Itaconate:CoA ligase (ADP-forming) | H+ + ATP + CoA + Itaconate <-> ADP + Phosphate + Itaconyl-CoA | cytosol | 6.2.1.5 | NZ_CP016211_1_10064268_10063198 | -
citrate hydroxymutase | Citrate <-> D-threo-Isocitric acid | cytosol | 4.2.1.3, 4.2.1.4 | - | -
Isocitrate:NADP+ oxidoreductase (decarboxylating) | NADP + D-threo-Isocitric acid -> CO2 + 2-Oxoglutarate + NADPH | cytosol | 1.1.1.42 | NZ_CP016211_1_8034820_8033525 | -
citrate hydroxymutase | Citrate <-> D-erythro-Isocitric acid | cytosol | 4.2.1.3, 4.2.1.4 | - | -
Isocitrate:NADP+ oxidoreductase (decarboxylating) | NADP + D-erythro-Isocitric acid -> CO2 + 2-Oxoglutarate + NADPH | cytosol | 1.1.1.42 | NZ_CP016211_1_8034820_8033525 | -

Genes: NZ_CP016211_1_8034820_8033525, NZ_CP016211_1_13139502_13138576, NZ_CP016211_1_10064268_10063198, NZ_CP016211_1_11113102_11111726, NZ_CP016211_1_14365891_14364290, NZ_CP016211_1_1559109_1557739, NZ_CP016211_1_10595290_10594667, NZ_CP016211_1_7375714_7374044

Subsystem: reductive TCA cycle I